Thiamine metabolism - Thalassolituus oleivorans MIL-1
KEGG pathway tol00730
Organism: Thalassolituus oleivorans MIL-1 (Prokaryotes > Bacteria > other Gammaproteobacteria > Thalassolituus)
The steps and any description are KEGG's general ones. This genome's genes are matched to them by orthology.
Class: Metabolism > Metabolism of cofactors and vitamins

Thiamine biosynthesis, prokaryotes, AIR (+ DXP/glycine) => TMP/TPP (module M00895, partly present)
1) Sulfur-carrier protein => Adenylyl-[sulfur-carrier protein]. Reaction R07459. No gene is listed for this step.
2) Adenylyl-[sulfur-carrier protein] => Thiocarboxy-[sulfur-carrier protein]. [Enzyme]-S-sulfanylcysteine + Adenylyl-[sulfur-carrier protein] + Reduced acceptor <=> AMP + Thiocarboxy-[sulfur-carrier protein] + [Enzyme]-cysteine + Acceptor (R07461, EC 2.8.1.4). Catalysed by tRNA uracil 4-sulfurtransferase: TOL_1675.
3) New starting compound: Glycine => Iminoglycine. Glycine + Oxygen <=> Iminoglycine + Hydrogen peroxide (R07463, EC 1.4.3.19). Catalysed by glycine oxidase: TOL_2095.
4) 1-Deoxy-D-xylulose 5-phosphate + Iminoglycine + Thiocarboxy-[sulfur-carrier protein] => 2-[(2R,5Z)-2-Carboxy-4-methylthiazol-5(2H)-ylidene]ethyl phosphate. 1-Deoxy-D-xylulose 5-phosphate + Iminoglycine + Thiocarboxy-[sulfur-carrier protein] <=> 2-[(2R,5Z)-2-Carboxy-4-methylthiazol-5(2H)-ylidene]ethyl phosphate + Sulfur-carrier protein + 2 H2O (R10247, EC 2.8.1.10). Catalysed by thiazole synthase: TOL_2093.
5) 2-[(2R,5Z)-2-Carboxy-4-methylthiazol-5(2H)-ylidene]ethyl phosphate => 2-(2-Carboxy-4-methylthiazol-5-yl)ethyl phosphate. Reaction R09977. No gene is listed for this step.
6) New starting compound: Aminoimidazole ribotide => 4-Amino-2-methyl-5-(phosphooxymethyl)pyrimidine. Aminoimidazole ribotide + S-Adenosyl-L-methionine <=> 4-Amino-2-methyl-5-(phosphooxymethyl)pyrimidine + 5'-Deoxyadenosine + L-Methionine + Formate + CO (R03472, EC 4.1.99.17). Catalysed by phosphomethylpyrimidine synthase: TOL_2096.
7) 4-Amino-2-methyl-5-(phosphooxymethyl)pyrimidine => 4-Amino-5-hydroxymethyl-2-methylpyrimidine diphosphate. ATP + 4-Amino-2-methyl-5-(phosphooxymethyl)pyrimidine <=> ADP + 4-Amino-5-hydroxymethyl-2-methylpyrimidine diphosphate (R04509, EC 2.7.4.7). Catalysed by hydroxymethylpyrimidine kinase / phosphomethylpyrimidine kinase / thiamine-phosphate diphosphorylase: TOL_2092.
8) 4-Amino-5-hydroxymethyl-2-methylpyrimidine diphosphate + 2-(2-Carboxy-4-methylthiazol-5-yl)ethyl phosphate => Thiamin monophosphate. 4-Amino-5-hydroxymethyl-2-methylpyrimidine diphosphate + 2-(2-Carboxy-4-methylthiazol-5-yl)ethyl phosphate <=> Thiamin monophosphate + Diphosphate + CO2 (R10712, EC 2.5.1.3). Catalysed by hydroxymethylpyrimidine kinase / phosphomethylpyrimidine kinase / thiamine-phosphate diphosphorylase: TOL_2092.
9) Thiamin monophosphate => Thiamin diphosphate. ATP + Thiamin monophosphate <=> ADP + Thiamin diphosphate (R00617, EC 2.7.4.16). Catalysed by thiamine-monophosphate kinase: TOL_3148.

Thiamine salvage pathway, HMP/HET => TMP (module M00899, partly present)
1) 5-(2-Hydroxyethyl)-4-methylthiazole => 4-Methyl-5-(2-phosphooxyethyl)thiazole. Reaction R04448. No gene is listed for this step.
2) New starting compound: 4-Amino-5-hydroxymethyl-2-methylpyrimidine => 4-Amino-2-methyl-5-(phosphooxymethyl)pyrimidine. ATP + 4-Amino-5-hydroxymethyl-2-methylpyrimidine <=> ADP + 4-Amino-2-methyl-5-(phosphooxymethyl)pyrimidine (R03471, EC 2.7.1.49). Catalysed by hydroxymethylpyrimidine kinase / phosphomethylpyrimidine kinase / thiamine-phosphate diphosphorylase: TOL_2092.
3) 4-Amino-2-methyl-5-(phosphooxymethyl)pyrimidine => 4-Amino-5-hydroxymethyl-2-methylpyrimidine diphosphate. Reaction R04509 (TOL_2092), as in step 7 of module M00895.
4) 4-Amino-5-hydroxymethyl-2-methylpyrimidine diphosphate + 4-Methyl-5-(2-phosphooxyethyl)thiazole => Thiamin monophosphate. 4-Amino-5-hydroxymethyl-2-methylpyrimidine diphosphate + 4-Methyl-5-(2-phosphooxyethyl)thiazole <=> Diphosphate + Thiamin monophosphate (R03223, EC 2.5.1.3). Catalysed by hydroxymethylpyrimidine kinase / phosphomethylpyrimidine kinase / thiamine-phosphate diphosphorylase: TOL_2092.

Further reactions
* Thiamin monophosphate => Thiamine. Thiamin monophosphate + H2O <=> Thiamine + Orthophosphate (R02135, EC 3.1.3.1, 3.1.3.100). Catalysed by alkaline phosphatase: TOL_0628; ribosome biogenesis GTPase / thiamine phosphate phosphatase: TOL_3033.
* Thiamin diphosphate => Thiamin monophosphate. Thiamin diphosphate + H2O <=> Thiamin monophosphate + Orthophosphate (R00615, EC 3.6.1.-). Catalysed by ribosome biogenesis GTPase / thiamine phosphate phosphatase: TOL_3033.
* Thiamin diphosphate => Thiamin triphosphate. Thiamin diphosphate + ADP <=> Thiamin triphosphate + AMP (R11319, EC 2.7.4.3). Catalysed by adenylate kinase: TOL_0933.
* Thiamine => Thiamin monophosphate. ATP + Thiamine <=> ADP + Thiamin monophosphate (R02134, EC 2.7.1.89). Catalysed by thiamine kinase: TOL_0089.
* D-Glyceraldehyde 3-phosphate + Pyruvate => 1-Deoxy-D-xylulose 5-phosphate. Pyruvate + D-Glyceraldehyde 3-phosphate <=> 1-Deoxy-D-xylulose 5-phosphate + CO2 (R05636, EC 2.2.1.7). Catalysed by 1-deoxy-D-xylulose-5-phosphate synthase: TOL_3216.
* [Enzyme]-cysteine + L-Cysteine => [Enzyme]-S-sulfanylcysteine. [Enzyme]-cysteine + L-Cysteine <=> [Enzyme]-S-sulfanylcysteine + L-Alanine (R07460, EC 2.8.1.7). Catalysed by cysteine desulfurase: TOL_0947.
